One subsystem of 10093 (GEMsforTrophicLevels), a genome-scale metabolic model of Mus pahari: 40 reactions and 40 genes.

1. HMR_3822, EC 1.5.1.12
   1-pyrroline-5-carboxylate + 2 H2O + NAD+ → glutamate + H+ + NADH  (mitochondria)
   Genes: Aldh4a1

2. HMR_3802, EC 1.4.1.3
   AKG + 2 H+ + NADH + NH3 ⇌ glutamate + H2O + NAD+  (mitochondria)
   Genes: Glud1
   Evidence: PMID 11254391, 3377777

3. HMR_3804, EC 1.4.1.3
   AKG + 2 H+ + NADPH + NH3 ⇌ glutamate + H2O + NADP+  (mitochondria)
   Genes: Glud1
   Evidence: PMID 11254391, 3377777

4. HMR_3827, EC 2.6.1.1
   AKG + aspartate ⇌ glutamate + OAA  (mitochondria)
   Genes: Got2
   Evidence: PMID 3207426, 7499788, 7719646

5. HMR_4109, EC 2.6.1.2
   AKG + alanine ⇌ glutamate + pyruvate  (mitochondria)
   Genes: Gpt2
   Evidence: PMID 15663181, 2088925, 454616

6. HMR_4693, EC 2.6.1.19
   4-aminobutyrate + AKG ⇌ glutamate + succinate semialdehyde  (mitochondria)
   Genes: Abat

7. HMR_4287, EC 1.2.1.16
   H2O + NADP+ + succinate semialdehyde → 2 H+ + NADPH + succinate  (mitochondria)
   Genes: MGP_PahariEiJ_G0012996
   Evidence: PMID 4066712, 7814412

8. HMR_4285, EC 1.2.1.24, 1.2.1.16
   H2O + NAD+ + succinate semialdehyde → 2 H+ + NADH + succinate  (mitochondria)
   Genes: Kiaa0319 or Aldh5a1
   Evidence: PMID 3190233, 656447, 7616245, 7814412

9. Formation of 4-Hydroxy-Butyrate, EC 2.3.1.9
   H+ + NADH + succinate semialdehyde → NAD+ + 4-Hydroxy-Butyrate  (mitochondria)
   Evidence: PMID 9553943, 3126356

10. HMR_4197, EC 2.6.1.15, 2.6.1.63
   glutamine + pyruvate → 2-oxoglutaramate + alanine  (mitochondria)
   Genes: Aadat or Kyat3
   Evidence: PMID 12850267, 1296212, 3003500, 4762917, 4797019, 4822504, 5059882

11. HMR_4115, EC 3.5.1.3
   2-oxoglutaramate + H2O → AKG + H+ + NH3  (mitochondria)
   Genes: Nit2
   Evidence: PMID 3003502, 319948, 4436326, 5114531, 894284

12. HMR_3865, EC 2.6.1.1, 2.6.1.7
   3-sulfinoalanine + AKG + H+ → 3-sulfinylpyruvic acid + glutamate  (mitochondria)
   Genes: Got2

13. HMR_6780, EC 2.6.1.5, 2.6.1.57, 2.6.1.1
   AKG + tyrosine → 4-hydroxyphenylpyruvate + glutamate  (mitochondria)
   Genes: Got2 or Tat

14. HMR_3870, EC 1.8.1.7
   GSSG + H+ + NADPH → 2 GSH + NADP+  (mitochondria)
   Genes: Gsr
   Evidence: PMID 10708558, 10781871, 1154381, 12821209, 237922, 3003504, 31912, 4380255, 6170346, 8981046, 9621574

15. HMR_3873, EC 6.3.4.16
   2 ATP + CO2 + H2O + NH3 → 2 ADP + carbamoyl-phosphate + 2 H+ + Pi  (mitochondria)
   Genes: Cps1
   Evidence: PMID 15897806, 175068, 2893372, 3886433, 4347313, 7248316

16. HMR_8654, EC 6.3.4.16
   2 ATP + HCO3- + NH3 → 2 ADP + carbamoyl-phosphate + H+ + Pi  (mitochondria)
   Genes: Cps1

17. HMR_3892, EC 3.5.1.2, 3.5.1.38
   glutamine + H2O → glutamate + H+ + NH3  (mitochondria)
   Genes: Gls
   Evidence: PMID 11015561, 11130979, 17267261, 6704422

18. HMR_4118, EC 1.8.1.7
   GSSG + H+ + NADPH → 2 GSH + NADP+  (cytosol)
   Genes: Gsr
   Evidence: PMID 10708558, 10781871, 1154381, 12821209, 237922, 3003504, 31912, 4380255, 6170346, 8981046, 9621574

19. HMR_6972, EC 2.3.2.4
   5-oxoproline + GSH ⇌ gamma-glutamylglutathione  (cytosol)
   Genes: Ggct or Ggact
   Evidence: PMID 2570694, 6150932

20. HMR_6968, EC 2.3.1.1
   CoA + H+ + N-acetyl-L-asparagine ⇌ acetyl-CoA + asparagine  (mitochondria)
   Genes: Nags
   Evidence: PMID 12594532, 12459178

21. HMR_8626
   acetyl-CoA + aspartate → CoA + H+ + N-acetyl-L-aspartate  (mitochondria)
   Genes: Aspnat

22. HMR_3862, EC 3.4.19.5
   asparagine + H2O → aspartate + H+ + NH3  (mitochondria)
   Genes: Asrgl1 or Aspg

23. HMR_6969, EC 3.5.1.15
   H2O + N-acetyl-L-asparagine ⇌ acetate + asparagine  (cytosol)
   Genes: Acy3 or Aspa
   Evidence: PMID 10837925, 8252036

24. HMR_4172, EC 3.5.1.1, 3.5.1.38
   asparagine + H2O → aspartate + H+ + NH3  (cytosol)
   Genes: Asrgl1 or Aspg
   Evidence: PMID 4311065, 4894450

25. HMR_3811, EC 6.3.4.5
   aspartate + ATP + citrulline → AMP + argininosuccinate + H+ + PPi  (cytosol)
   Genes: Ass1
   Evidence: PMID 12055339, 518841, 6194510, 650761, 652976, 7776957

26. HMR_3813, EC 4.3.2.1
   arginine + fumarate ⇌ argininosuccinate  (cytosol)
   Genes: Crcp or Asl
   Evidence: PMID 11092456, 12055339

27. HMR_3829, EC 2.6.1.1
   AKG + aspartate ⇌ glutamate + OAA  (cytosol)
   Genes: Got1 or Got1l1
   Evidence: PMID 3207426, 7499788, 7719646

28. HMR_3890, EC 6.3.1.2
   ATP + glutamate + NH3 → ADP + glutamine + Pi  (cytosol)
   Genes: Lgsn or Glul
   Evidence: PMID 11080211, 1356223, 14583610, 16213501, 7595668, 8838581, 9053810

29. HMR_9802, EC 3.5.1.2, 3.5.1.38
   glutamine + H2O → glutamate + H+ + NH3  (cytosol)
   Genes: Gls2
   Evidence: PMID 11015561, 11130979, 17267261, 6704422

30. HMR_3899, EC 2.6.1.2
   AKG + alanine ⇌ glutamate + pyruvate  (cytosol)
   Genes: Gpt
   Evidence: PMID 15663181, 2088925, 454616

31. HMR_4690, EC 4.1.1.15
   glutamate + H+ → 4-aminobutyrate + CO2  (cytosol)
   Genes: Gad2 or Gad1 or MGP_PahariEiJ_G0031321

32. HMR_6970, EC 2.6.1.2
   (S)-2-aminobutanoate + AKG ⇌ 2-oxobutyrate + glutamate  (cytosol)
   Genes: Gpt
   Evidence: PMID 6820415

33. HMR_4196, EC 2.6.1.15, 2.6.1.63
   glutamine + pyruvate → 2-oxoglutaramate + alanine  (cytosol)
   Genes: Kyat1
   Evidence: PMID 12850267, 1296212, 3003500, 4762917, 4797019, 4822504, 5059882

34. HMR_4114, EC 3.5.1.3
   2-oxoglutaramate + H2O → AKG + H+ + NH3  (cytosol)
   Genes: Nit2
   Evidence: PMID 3003502, 319948, 4436326, 5114531, 894284

35. HMR_7642
   D-alanine ⇌ alanine  (cytosol)
   Genes: Plpbp

36. HMR_3903, EC 6.3.5.4
   aspartate + ATP + glutamine + H2O → AMP + asparagine + glutamate + H+ + PPi  (cytosol)
   Genes: Asns
   Evidence: PMID 4216348

37. HMR_3831, EC 4.3.1.1
   aspartate → fumarate + H+ + NH3  (cytosol)
   Genes: Fh

38. HMR_6971, EC 2.3.2.4
   (S)-2-aminobutanoate + 5-oxoproline ⇌ gamma-L-glutamyl-L-alpha-aminobutyrate  (cytosol)
   Genes: Ggct or Ggact
   Evidence: PMID 2570694, 6150932

39. HMR_7641, EC 1.4.3.1
   D-aspartate + H2O + O2 → H+ + H2O2 + NH3 + OAA  (peroxisome)
   Genes: Ddo

40. HMR_8628, EC 3.5.1.15
   H2O + N-acetyl-L-aspartate → acetate + aspartate  (cytosol)
   Genes: Acy3 or Aspa

Genes: Glud1, Ass1, Crcp, Asl, Aldh4a1, Got2, Got1, Got1l1, Fh, Asrgl1, Aspg, Gsr, Cps1, Lgsn, Glul, Gls, Gls2, Gpt, Asns, Gpt2, Nit2, Kyat1, Aadat, Kyat3, MGP_PahariEiJ_G0012996, Gad2, Gad1, MGP_PahariEiJ_G0031321, Abat, Tat, Nags, Acy3, Aspa, Ggct, Ggact, Ddo, Plpbp, Aspnat, Kiaa0319, Aldh5a1

Subsystem: Alanine, aspartate and glutamate metabolism